Photosynthesis > photophosphorylation > photosystem II > assembly > membrane fusion protein (VIPP)
Glycine max, MapMan bin assignment (PLAZA 5.0)

Identifier: 1.1.1.3.24
Parent bin: Photosynthesis > photophosphorylation > photosystem II > assembly

Genes assigned to this bin (3):
- LOC100818209 (membrane-associated protein VIPP1-like)
- LOC100781742 (membrane-associated 30 kDa protein, chloroplastic-like)
- LOC100794403 (membrane-associated protein VIPP1, chloroplastic)
